Organism: Marchantia polymorpha
Source: MapMan bin assignment (MapMan store resource 538)

Controlled reactive oxygen generation (3):
mapoly0014s0136, mapoly0046s0097, mapoly0258s0001

Enzymatic reactive oxygen scavenging (11):
mapoly0080s0085, mapoly0005s0177, mapoly0023s0153, mapoly0127s0054, mapoly0127s0018, mapoly0068s0055, mapoly0009s0094, mapoly0152s0017, mapoly0127s0052, mapoly0125s0005, mapoly0007s0275

Glutathione-based regulation (27):
mapoly0035s0055, mapoly0043s0124, mapoly0002s0202, mapoly1812s0001, mapoly0177s0013, mapoly0185s0005, mapoly0002s0041, mapoly0003s0168, mapoly0029s0068, mapoly0524s0002, mapoly0009s0025, mapoly0019s0042, mapoly0004s0061, mapoly0020s0134, mapoly0818s0001, mapoly0048s0066, mapoly0141s0017, mapoly0035s0151, mapoly0075s0031, mapoly0061s0014, mapoly0031s0078, mapoly0078s0033, mapoly0118s0009, mapoly0075s0030, mapoly0046s0045,
mapoly0193s0023, mapoly0031s0032

Thiol-based regulation (31):
mapoly0005s0050, mapoly0006s0285, mapoly0009s0130, mapoly0014s0048, mapoly0022s0042, mapoly0022s0050, mapoly0023s0016, mapoly0024s0029, mapoly0025s0103, mapoly0029s0018, mapoly0033s0151, mapoly0037s0068, mapoly0040s0138, mapoly0042s0090, mapoly0044s0097, mapoly0046s0103, mapoly0049s0009, mapoly0057s0026, mapoly0057s0057, mapoly0057s0060, mapoly0057s0102, mapoly0058s0054, mapoly0073s0015, mapoly0103s0022, mapoly0118s0007,
mapoly0119s0039, mapoly0129s0051, mapoly0134s0027, mapoly0147s0023, mapoly0166s0016, mapoly0182s0007

Ascorbate-based regulation (28):
mapoly0001s0099, mapoly0001s0404, mapoly0002s0010, mapoly0002s0285, mapoly0002s0333, mapoly0004s0121, mapoly0006s0270, mapoly0007s0088, mapoly0011s0042, mapoly0013s0154, mapoly0015s0180, mapoly0027s0065, mapoly0030s0090, mapoly0034s0043, mapoly0036s0021, mapoly0037s0126, mapoly0057s0016, mapoly0077s0021, mapoly0082s0046, mapoly0082s0088, mapoly0085s0095, mapoly0097s0030, mapoly0101s0064, mapoly0127s0010, mapoly0188s0011,
mapoly0268s0001, mapoly1294s0001, mapoly2307s0001

Tocopherol biosynthesis (10):
mapoly0003s0058, mapoly0008s0048, mapoly0013s0102, mapoly0025s0046, mapoly0027s0036, mapoly0042s0068, mapoly0056s0015, mapoly0058s0097, mapoly0126s0038, mapoly0921s0001

Reactive carbonyl scavenging (2):
mapoly0001s0375, mapoly0034s0003

Singlet oxygen-induced signalling (4):
mapoly0008s0037, mapoly0169s0024, mapoly0007s0019, mapoly0153s0037

MapMan bin: Redox homeostasis
Identifier: 10
Child terms with annotated genes: Redox homeostasis > controlled reactive oxygen generation (3); Redox homeostasis > enzymatic reactive oxygen scavenging (11); Redox homeostasis > glutathione-based redox regulation (27); Redox homeostasis > thiol-based redox regulation (31); Redox homeostasis > ascorbate-based redox regulation (28); Redox homeostasis > tocopherol biosynthesis (10); Redox homeostasis > reactive carbonyl scavenging (2); Redox homeostasis > singlet oxygen-induced signalling (4)
